Organism: Micromonas commoda
Source: MapMan bin assignment (PLAZA 5.0)

EXO9 core (8):
MCO01G628 MCO01G631 MCO03G324 MCO07G362 MCO07G489 MCO07G684 MCO11G401 MCO13G612

Associated co-factor activities (7):
MCO02G146, MCO11G842, MCO07G578, MCO07G050, MCO11G945, MCO13G438, MCO10G391

MapMan bin: RNA processing > RNA surveillance > exosome complex
Identifier: 16.4.1
Parent bin: RNA processing > RNA surveillance
Child terms with annotated genes: RNA processing > RNA surveillance > exosome complex > EXO9 core complex (8); RNA processing > RNA surveillance > exosome complex > associated co-factor activities (7)
